N(7)-methylguanine-tRNA biosynthesis in Blastopirellula retiformator

Class: tRNA modification. Proteins placed by automatic annotation (unreviewed entries).

Member: tRNA (guanine(46)-N(7))-methyltransferase (EC 2.1.1.33). Genes: trmB (Enr8_08700, A0A5C5VKN2)
  guanosine(46) in tRNA + S-adenosyl-L-methionine = N(7)-methylguanosine(46) in tRNA + S-adenosyl-L-homocysteine [RHEA:42708]
